Ubiquinone biosynthesis in Caballeronia zhejiangensis

Class: Cofactor biosynthesis. Proteins placed by automatic annotation (unreviewed entries).

Member: chorismate lyase (EC 4.1.3.40). Genes: ubiC (BG60_29410, A0A656QM01)
  chorismate = 4-hydroxybenzoate + pyruvate [RHEA:16505]
Member: 4-hydroxybenzoate polyprenyltransferase (EC 2.5.1.39). Genes: ubiA (BG60_13905, A0A656QV68)
  all-trans-octaprenyl diphosphate + 4-hydroxybenzoate = 4-hydroxy-3-(all-trans-octaprenyl)benzoate + diphosphate [RHEA:27782]
Member: 2-methoxy-6-polyprenyl-1,4-benzoquinol methylase (EC 2.1.1.201); demethylmenaquinone methyltransferase (EC 2.1.1.163). Genes: ubiE (BG60_13520, A0A656QUZ9)
  a 2-methoxy-6-(all-trans-polyprenyl)benzene-1,4-diol + S-adenosyl-L-methionine = a 5-methoxy-2-methyl-3-(all-trans-polyprenyl)benzene-1,4-diol + S-adenosyl-L-homocysteine + H(+) [RHEA:28286]
  a 2-demethylmenaquinol + S-adenosyl-L-methionine = a menaquinol + S-adenosyl-L-homocysteine + H(+) [RHEA:42640]
Member: 4-hydroxy-3-polyprenylbenzoate decarboxylase (EC 4.1.1.98). Genes: ubiD (BG60_29875, A0A656QKJ4)
  a 4-hydroxy-3-(all-trans-polyprenyl)benzoate + H(+) = a 2-(all-trans-polyprenyl)phenol + CO2 [RHEA:41680]
Member: 3-demethylubiquinol 3-O-methyltransferase (EC 2.1.1.64); 2-polyprenyl-6-hydroxyphenol methylase (EC 2.1.1.222). Genes: ubiG (BG60_10185, A0A656QI47)
  a 3-demethylubiquinol + S-adenosyl-L-methionine = a ubiquinol + S-adenosyl-L-homocysteine + H(+) [RHEA:44380]
  a 3-(all-trans-polyprenyl)benzene-1,2-diol + S-adenosyl-L-methionine = a 2-methoxy-6-(all-trans-polyprenyl)phenol + S-adenosyl-L-homocysteine + H(+) [RHEA:31411]
Member: 3-demethoxyubiquinol 3-hydroxylase (EC 1.14.99.60). Genes: coq7 (BG60_31900, A0A656QR13)
  a 5-methoxy-2-methyl-3-(all-trans-polyprenyl)benzene-1,4-diol + AH2 + O2 = a 3-demethylubiquinol + A + H2O [RHEA:50908]
Other members. Genes: BG60_27235 (A0A656QAJ7), ubiJ (BG60_13530, A0A656QPH9), ubiB (BG60_13535, A0A656QPZ6), BG60_13750 (A0A656QQC5), ubiK (BG60_12980, A0A656QRX5), BG60_12530 (A0A656QU37)
